Ethanolamine degradation in Ralstonia insidiosa

Class: Amine and polyamine degradation. Proteins placed by automatic annotation (unreviewed entries).

Member: ethanolamine ammonia-lyase (EC 4.3.1.7). Genes: eutC (A9Y76_20820, A0A192A3M8), eutB (A9Y76_20825, A0A192A707)
  ethanolamine = acetaldehyde + NH4(+) [RHEA:15313]
